Fatty acids biosynthesis in Salinilacihabitans rarus AD-4

Genome GCF_024296665.1 (Euryarchaeota); 6 of 15 orthologous groups present.

- FabH, 3-oxoacyl-[acyl-carrier-protein] synthase III (COG0332; EC 2.3.1.41;EC 2.3.1.180): NKG98_RS06440 (WP_254768837.1, 340 aa)
- FabG, 3-oxoacyl-[acyl-carrier-protein] reductase (COG1028; EC 1.1.1.100): NKG98_RS01350 (WP_254767951.1, 258 aa), NKG98_RS02030 (WP_254768079.1, 236 aa), NKG98_RS06180 (WP_254768789.1, 234 aa), NKG98_RS08170 (WP_254769162.1, 233 aa), NKG98_RS09130 (WP_254769346.1, 247 aa), NKG98_RS10060 (WP_254765791.1, 246 aa), NKG98_RS10100 (WP_254765799.1, 250 aa), NKG98_RS10475 (WP_254765870.1, 259 aa), NKG98_RS10540 (WP_254765882.1, 261 aa), NKG98_RS15190 (WP_254766841.1, 255 aa), NKG98_RS15855 (WP_254767066.1, 253 aa)
- PaaJ, Acetyl-CoA acetyltransferase (COG0183; EC 2.3.1.9): NKG98_RS00390 (WP_254767762.1, 387 aa), NKG98_RS01685 (WP_254768015.1, 394 aa), NKG98_RS03910 (WP_254768360.1, 384 aa), NKG98_RS06480 (WP_254768845.1, 389 aa), NKG98_RS11055 (WP_254765981.1, 378 aa)
- FadB, 3-hydroxyacyl-CoA dehydrogenase (COG1250; EC 1.1.1.35): NKG98_RS00620 (WP_254767807.1, 657 aa), NKG98_RS01675 (WP_254768013.1, 301 aa), NKG98_RS15770 (WP_254767039.1, 367 aa), NKG98_RS18690 (WP_254767637.1, 283 aa)
- CaiD, Enoyl-CoA hydratase/carnithine racemase (COG1024; EC 4.2.1.17;EC 4.2.1.149): NKG98_RS00620 (WP_254767807.1, 657 aa), NKG98_RS01670 (WP_254768012.1, 282 aa), NKG98_RS02360 (WP_254768140.1, 254 aa), NKG98_RS13995 (WP_254766527.1, 232 aa)
- CaiA, Acyl-CoA dehydrogenase (COG1960; EC 1.3.99.-): NKG98_RS00615 (WP_254767806.1, 383 aa), NKG98_RS00635 (WP_254767810.1, 399 aa), NKG98_RS05760 (WP_254768709.1, 374 aa), NKG98_RS07225 (WP_254768985.1, 404 aa), NKG98_RS11925 (WP_254766141.1, 609 aa), NKG98_RS13055 (WP_254766357.1, 387 aa), NKG98_RS18600 (WP_254767621.1, 380 aa), NKG98_RS18700 (WP_254767639.1, 380 aa)
Not found in this genome: AccA (COG0825), AccB (COG0511), AccC (COG0439), AccD (COG0777), FabD (COG0331), FabA (COG0764), FabI (COG0623), FabB (COG0304), AcpP (COG0236)
